A KEGG organism pathway
Organism: Methylococcus mesophilus (Prokaryotes > Bacteria > other Gammaproteobacteria > Methylococcus)
Genes are placed on KEGG's reference pathway by orthology. The organism may not use every step.

Reaction sequence 1 (genes listed for only part of it):
1. D-Glucose 1-phosphate => UDP-glucose. UTP + D-Glucose 1-phosphate <=> Diphosphate + UDP-glucose (R00289, EC 2.7.7.9). Catalysed by UTP--glucose-1-phosphate uridylyltransferase: galU (OOT43_03885), galU (OOT43_19600).
2. UDP-glucose => Amylose. Reaction R00292. No gene is listed for this step.
3. From the substrate of step 1: D-Glucose 1-phosphate => ADP-glucose. ATP + D-Glucose 1-phosphate <=> Diphosphate + ADP-glucose (R00948, EC 2.7.7.27). Catalysed by glucose-1-phosphate adenylyltransferase: glgC (OOT43_01585).
4. ADP-glucose => Amylose. ADP-glucose + Amylose <=> ADP + Amylose (R02421, EC 2.4.1.21). Catalysed by starch synthase: glgA (OOT43_01575), glgA (OOT43_15800).
5. Amylose <=> Starch (R02110, EC 2.4.1.18). Catalysed by 1,4-alpha-glucan branching enzyme: glgB (OOT43_01580).

Reaction sequence 2:
1. Starch => D-Glucose 1-phosphate. Starch + Orthophosphate <=> Amylose + D-Glucose 1-phosphate (R02111, EC 2.4.1.1). Catalysed by glycogen phosphorylase: OOT43_12460, OOT43_16160; 4-alpha-glucanotransferase: malQ (OOT43_01590); 4-alpha-glucanotransferase: OOT43_20070.
2. D-Glucose 1-phosphate <=> D-Glucose 6-phosphate (R08639, EC 5.4.2.2). Catalysed by phosphoglucomutase: OOT43_16480; phosphomannomutase / phosphoglucomutase: OOT43_10500.

Further reactions:
  Starch => Maltodextrin. Starch + n H2O <=> (n+1) Maltodextrin (R11261, EC 3.2.1.68). Catalysed by isoamylase: glgX (OOT43_14325).
  D-Glucose 1-phosphate => CDP-glucose. CTP + D-Glucose 1-phosphate <=> Diphosphate + CDP-glucose (R00956, EC 2.7.7.33). Catalysed by glucose-1-phosphate cytidylyltransferase: rfbF (OOT43_18705).
  D-Glucose => D-Glucose 6-phosphate. ATP + D-Glucose <=> ADP + D-Glucose 6-phosphate (R00299, EC 2.7.1.2). Catalysed by glucokinase: glk (OOT43_08520).
  D-Glucose 6-phosphate <=> D-Fructose 6-phosphate (R00771, EC 5.3.1.9). Catalysed by glucose-6-phosphate isomerase: pgi (OOT43_03750).
  D-Glucose 1-phosphate + ADP-glucose => alpha-Maltose 1-phosphate. ADP-glucose + D-Glucose 1-phosphate <=> ADP + alpha-Maltose 1-phosphate (R11530, EC 2.4.1.342). Catalysed by alpha-maltose-1-phosphate synthase: OOT43_01860.
  alpha-Maltose 1-phosphate => Amylose. alpha-Maltose 1-phosphate + Amylose(n) <=> Orthophosphate + Amylose(n+2) (R09994, EC 2.4.99.16). Catalysed by starch synthase (maltosyl-transferring): OOT43_15805.
  Cellobiose => D-Glucose. Cellobiose + H2O <=> 2 D-Glucose (R00306, EC 3.2.1.21). Catalysed by beta-glucosidase: OOT43_00640.
  Cellulose => Cellodextrin. Cellulose + H2O <=> Cellulose + Cellodextrin (R11307, EC 3.2.1.4). Catalysed by endoglucanase: OOT43_08110.
  Cellodextrin => Cellobiose + D-Glucose. Cellodextrin + (n-2) H2O <=> (n-2) D-Glucose + Cellobiose (R02887, EC 3.2.1.21). Catalysed by beta-glucosidase: OOT43_00640.
  Cellodextrin <=> Cellobiose (R11308, EC 3.2.1.4). Catalysed by endoglucanase: OOT43_08110.
  Maltose => D-Glucose. Maltose + H2O <=> 2 D-Glucose (R00028, EC 3.2.1.20). Catalysed by alpha-glucosidase: OOT43_17495.
  Maltose => D-Glucose + Amylose. Amylose + n D-Glucose <=> n Maltose (R05196, EC 2.4.1.25). Catalysed by 4-alpha-glucanotransferase: malQ; 4-alpha-glucanotransferase: OOT43_20070.
  Sucrose => D-Glucose + D-Fructose. Sucrose + H2O <=> D-Fructose + D-Glucose (R00801, EC 3.2.1.20). Catalysed by alpha-glucosidase: OOT43_17495.
  D-Fructose => D-Fructose 6-phosphate. ATP + D-Fructose <=> ADP + D-Fructose 6-phosphate (R00760, EC 2.7.1.4). Catalysed by fructokinase: OOT43_07695.
  beta-D-Glucoside => D-Glucose. beta-D-Glucoside + H2O <=> D-Glucose + ROH (R03527, EC 3.2.1.21). Catalysed by beta-glucosidase: OOT43_00640.

This pathway is Starch and sucrose metabolism - Methylococcus mesophilus.
KEGG pathway mmeo00500
Class: Metabolism > Carbohydrate metabolism

Modules complete in this genome:
  Glycogen biosynthesis, glucose-1P => glycogen/starch (M00854)
